# Chromatin organisation > nucleosome remodeling > INO80 chromatin remodeling complex > component IES6

Organism: Brassica napus
Source: MapMan bin assignment (PLAZA 5.0)

Genes assigned to this bin (3):
- C01p00090
- A01p00050
- A07p02890

Identifier: 12.4.3.4
Parent bin: Chromatin organisation > nucleosome remodeling > INO80 chromatin remodeling complex
